Putrescine biosynthesis via agmatine pathway in Photorhabdus namnaonensis

Class: Amine and polyamine biosynthesis. Proteins placed by automatic annotation (unreviewed entries).

Sub-pathway: putrescine from agmatine
Step 1 of 1: agmatinase (EC 3.5.3.11). Genes: speB (Phpb_00735, A0A1B8YMA5)
  agmatine + H2O = urea + putrescine [RHEA:13929]
